MapMan bin: Protein translocation > mitochondrion > inner mitochondrion membrane TIM translocation system > component Tim44
Species: Medicago truncatula
Database: MapMan bin assignment (PLAZA 5.0)
Identifier: 23.2.3.3
Parent bin: Protein translocation > mitochondrion > inner mitochondrion membrane TIM translocation system

Genes assigned to this bin (3):
- Medtr2g083690
- Medtr4g029490
- Medtr4g075680
